Heme biosynthesis in Crinalium epipsammum PCC 9333

Genome GCF_000317495.1 (Cyanobacteriota); 11 of 14 orthologous groups present.

- GlnS, Glutamyl-tRNA synthetase (COG0008; EC 6.1.1.17): CRI9333_RS19690 (WP_015204924.1, 480 aa)
  tRNA(Glu) + L-glutamate + ATP = L-glutamyl-tRNA(Glu) + AMP + diphosphate
- HemA, Glutamyl-tRNA reductase (COG0373; EC 1.2.1.70): CRI9333_RS10270 (WP_015203103.1, 430 aa)
  (S)-4-amino-5-oxopentanoate + tRNA(Glu) + NADP(+) = L-glutamyl-tRNA(Glu) + NADPH + H(+)
- HemL, Glutamate-1-semialdehyde aminotransferase (COG0001; EC 5.4.3.8): CRI9333_RS10220 (WP_015203094.1, 433 aa)
  (S)-4-amino-5-oxopentanoate = 5-aminolevulinate
- HemB, Delta-aminolevulinic acid dehydratase (porphobilinogen synthase) (COG0113; EC 4.2.1.24): CRI9333_RS11905 (WP_015203421.1, 327 aa)
  2 5-aminolevulinate = porphobilinogen + 2 H2O + H(+)
- HemC, Porphobilinogen deaminase (COG0181; EC 2.5.1.61): CRI9333_RS14920 (WP_015203996.1, 334 aa)
  4 porphobilinogen + H2O = hydroxymethylbilane + 4 NH4(+)
- HemD, Uroporphyrinogen-III synthase (COG1587; EC 4.2.1.75): CRI9333_RS07860 (WP_015202634.1, 279 aa)
  hydroxymethylbilane = uroporphyrinogen III + H2O
- HemE, Uroporphyrinogen-III decarboxylase (COG0407; EC 4.1.1.37): CRI9333_RS12355 (WP_015203509.1, 354 aa)
  uroporphyrinogen III + 4 H(+) = coproporphyrinogen III + 4 CO2
- HemF, Coproporphyrinogen III oxidase, oxygen-dependent (COG0408; EC 1.3.3.3): CRI9333_RS04490 (WP_015201973.1, 341 aa)
  coproporphyrinogen III + O2 + 2 H(+) = protoporphyrinogen IX + 2 CO2 + 2 H2O
- HemN, Coproporphyrinogen III oxidase, SAM-dependent (COG0635; EC 1.3.98.3): CRI9333_RS08210 (WP_015202700.1, 429 aa)
  coproporphyrinogen III + 2 S-adenosyl-L-methionine = protoporphyrinogen IX + 2 5'-deoxyadenosine + 2 L-methionine + 2 CO2
- HemY, Protoporphyrinogen IX oxidase (COG1232; EC 1.3.3.4): CRI9333_RS05825 (WP_015202233.1, 475 aa)
  protoporphyrinogen IX + 3 O2 = protoporphyrin IX + 3 H2O2
- HemH, Protoheme ferro-lyase (ferrochelatase) (COG0276; EC 4.99.1.1): CRI9333_RS00960 (WP_015201336.1, 393 aa), CRI9333_RS14385 (WP_015203888.1, 387 aa)
Not found in this genome: FldA (COG0716), HemJ (COG1981), CysG2 (COG1648)
